Nucleotide Salvage Pathway in Salipiger mucosus DSM 16094
Subsystem of EMBL GEMs Salipiger mucosus DSM 16094, a genome-scale metabolic model of Salipiger mucosus DSM 16094. It holds 82 reactions and 56 genes.
The model file names no subsystems; reactions are grouped by the subsystem or pathway that their identifiers have in BiGG, VMH, KEGG or MetaCyc, so a group may be only a fragment of its pathway.

1. Adenylate kinase (ADK1), EC 2.7.4.3
   AMP + ATP ⇌ 2 ADP  (cytosol)
   Genes: WP_020042476.1 or WP_037371236.1

2. Adentylate kinase (GTP) (ADK3), EC 2.7.4.4
   AMP + GTP ⇌ ADP + GDP  (cytosol)
   Genes: WP_020042476.1 or WP_037371236.1

3. Adenylate cyclase (ADNCYC), EC 4.6.1.1
   ATP → CAMP + Diphosphate  (cytosol)
   Genes: WP_021119981.1

4. 3',5'-cyclic-nucleotide phosphodiesterase (PDE1), EC 3.1.4.53
   CAMP + H2O → AMP + H+  (cytosol)
   Genes: WP_020042456.1

5. ATP amine hydrolysis (spontaneous) (ATPHs), EC 3.5.4.18
   ATP + H+ + H2O → ITP + Ammonium  (cytosol)
   Genes: none (spontaneous)

6. Adentylate kinase (ITP) (ADK4)
   AMP + ITP ⇌ ADP + IDP  (cytosol)
   Genes: WP_020042476.1 or WP_037371236.1

7. Nucleoside triphosphate pyrophosphorylase (itp) (NTPP9), EC 3.6.1.8
   H2O + ITP → H+ + IMP + Diphosphate  (cytosol)
   Genes: WP_020039450.1

8. Cytosine deaminase (CSND), EC 3.5.4.1
   Cytosine + H+ + H2O → Ammonium + Uracil  (cytosol)
   Genes: WP_020042102.1 or WP_037372983.1

9. Deoxyuridine phosphorylase (DURIPP), EC 2.4.2.4
   Deoxyuridine + Phosphate ⇌ 2-Deoxy-D-ribose 1-phosphate + Uracil  (cytosol)
   Genes: WP_020038889.1 or WP_037372153.1

10. Purine-nucleoside phosphorylase (Deoxyadenosine) (PUNP2), EC 2.4.2.1
   Deoxyadenosine + Phosphate ⇌ 2-Deoxy-D-ribose 1-phosphate + Adenine  (cytosol)
   Genes: WP_020038889.1

11. Purine-nucleoside phosphorylase (Deoxyguanosine) (PUNP4), EC 2.4.2.4
   Deoxyguanosine + Phosphate ⇌ 2-Deoxy-D-ribose 1-phosphate + Guanine  (cytosol)
   Genes: WP_020038889.1

12. Purine-nucleoside phosphorylase (Deoxyinosine) (PUNP6), EC 2.4.2.4
   Deoxyinosine + Phosphate ⇌ 2-Deoxy-D-ribose 1-phosphate + Hypoxanthine  (cytosol)
   Genes: WP_020038889.1

13. Thymidine phosphorylase (TMDPP), EC 2.4.2.4
   Phosphate + Thymidine ⇌ 2-Deoxy-D-ribose 1-phosphate + Thymine  (cytosol)
   Genes: WP_037372153.1

14. Hypoxanthine dehydrogenase (HXAND), EC 1.17.1.4
   H2O + Hypoxanthine + NAD+ → H+ + NADH + Xanthine  (cytosol)
   Genes: WP_020039400.1 or WP_037372348.1 or (WP_020043572.1 and WP_021120878.1)

15. Purine-nucleoside phosphorylase (Xanthosine) (PUNP7), EC 2.4.2.1
   Phosphate + Xanthosine ⇌ Alpha-D-Ribose 1-phosphate + Xanthine  (cytosol)
   Genes: WP_020038889.1

16. Purine-nucleoside phosphorylase (Adenosine) (PUNP1), EC 2.4.2.1
   Adenosine + Phosphate ⇌ Adenine + Alpha-D-Ribose 1-phosphate  (cytosol)
   Genes: WP_020038889.1

17. Adenine deaminase (ADD), EC 3.5.4.2
   Adenine + H+ + H2O → Hypoxanthine + Ammonium  (cytosol)
   Genes: WP_020040655.1

18. Hypoxanthine phosphoribosyltransferase (Hypoxanthine) (HXPRT), EC 2.4.2.8
   Hypoxanthine + 5-Phospho-alpha-D-ribose 1-diphosphate → IMP + Diphosphate  (cytosol)
   Genes: WP_020039187.1 or WP_020039969.1

19. Purine-nucleoside phosphorylase (Inosine) (PUNP5), EC 2.4.2.15
   Inosine + Phosphate ⇌ Hypoxanthine + Alpha-D-Ribose 1-phosphate  (cytosol)
   Genes: WP_020038889.1

20. Purine-nucleoside phosphorylase (Guanosine) (PUNP3), EC 2.4.2.15
   Guanosine + Phosphate ⇌ Guanine + Alpha-D-Ribose 1-phosphate  (cytosol)
   Genes: WP_020038889.1

21. Guanine deaminase (GUAD), EC 3.5.4.3
   Guanine + H+ + H2O → Ammonium + Xanthine  (cytosol)
   Genes: WP_020040468.1 or WP_020040681.1

22. Xanthine dehydrogenase (XAND), EC 1.17.1.4
   H2O + NAD+ + Xanthine → H+ + NADH + Urate  (cytosol)
   Genes: WP_020039400.1 or WP_037372348.1 or (WP_020043572.1 and WP_021120878.1)

23. Xanthine phosphoribosyltransferase (XPPT), EC 2.4.2.8
   5-Phospho-alpha-D-ribose 1-diphosphate + Xanthine → Diphosphate + Xanthosine 5'-phosphate  (cytosol)
   Genes: WP_020039187.1 or WP_020041059.1 or WP_020041799.1

24. 5'-nucleotidase (XMP) (NTD10), EC 3.1.3.5
   H2O + Xanthosine 5'-phosphate → Phosphate + Xanthosine  (cytosol)
   Genes: WP_020042987.1

25. Xanthosine hydrolase (XTSNH), EC 3.2.2.1
   H2O + Xanthosine → D-Ribose + Xanthine  (cytosol)
   Genes: WP_020039226.1

26. Guanine phosphoribosyltransferase (GUAPRT), EC 2.4.2.8
   Guanine + 5-Phospho-alpha-D-ribose 1-diphosphate → GMP + Diphosphate  (cytosol)
   Genes: WP_020039091.1 or WP_020039187.1 or WP_020039969.1

27. Guanylate kinase (GMP:ATP) (GK1), EC 2.7.4.8
   ATP + GMP ⇌ ADP + GDP  (cytosol)
   Genes: WP_020041446.1

28. 5'-nucleotidase (GMP) (NTD9), EC 3.1.3.5
   GMP + H2O → Guanosine + Phosphate  (cytosol)
   Genes: WP_020042987.1

29. Adenine phosphoribosyltransferase (ADPT), EC 2.4.2.8
   Adenine + 5-Phospho-alpha-D-ribose 1-diphosphate → AMP + Diphosphate  (cytosol)
   Genes: WP_020039091.1 or WP_020041059.1 or WP_020041799.1 or WP_020041803.1

30. Pyrimidine oxygenase (PYROX)
   H+ + NADH + O2 + Uracil → NAD+ + Ureidoacrylate peracid  (cytosol)
   Genes: WP_020039333.1 and WP_020039336.1

31. Peroxyureidoacrylate hydrolase (URACPAH), EC 3.5.1.110
   H2O + Ureidoacrylate peracid → Carbamate + H+ + Peroxyaminoacrylate  (cytosol)
   Genes: WP_020042352.1

32. Carbamate deaminase (CBMD), EC 4.2.1.104
   Carbamate + 2 H+ → CO2 + Ammonium  (cytosol)
   Genes: none (spontaneous)

33. Peroxyaminoacrylate reductase (POAACR)
   NADH + Peroxyaminoacrylate → 3-Aminoacrylate + H2O + NAD+  (cytosol)
   Genes: WP_020042353.1

34. 3-aminoacrylate hydrolase (3AMACHYD), EC 3.5.1.-
   3-Aminoacrylate + H+ + H2O → Malonate semialdehyde + Ammonium  (cytosol)
   Genes: WP_020042355.1

35. Uracil phosphoribosyltransferase (UPPRT), EC 2.4.2.9
   5-Phospho-alpha-D-ribose 1-diphosphate + Uracil → Diphosphate + UMP  (cytosol)
   Genes: WP_020038405.1

36. 5'-nucleotidase (UMP) (NTD2), EC 3.1.3.5
   H2O + UMP → Phosphate + Uridine  (cytosol)
   Genes: WP_020042987.1

37. UMP kinase (UMPK), EC 2.7.4.4
   ATP + UMP ⇌ ADP + UDP  (cytosol)
   Genes: WP_020038475.1 or WP_037372438.1

38. Cytidylate kinase (CMP) (CYTK1), EC 2.7.4.25
   ATP + CMP ⇌ ADP + CDP  (cytosol)
   Genes: WP_020038475.1

39. Nucleoside-diphosphate kinase (ATP:CDP) (NDPK3), EC 2.7.4.6
   ATP + CDP ⇌ ADP + CTP  (cytosol)
   Genes: WP_020040191.1 or WP_020042476.1

40. Nucleoside triphosphate pyrophosphorylase (ctp) (NTPP4), EC 3.6.1.8
   CTP + H2O → CMP + H+ + Diphosphate  (cytosol)
   Genes: WP_020042762.1 or WP_037371737.1

41. Ribonucleoside-diphosphate reductase (CDP) (RNDR3), EC 1.17.4.1
   CDP + Reduced thioredoxin → DCDP + H2O + Oxidized thioredoxin  (cytosol)
   Genes: WP_020039193.1 or WP_020039511.1 or WP_020040482.1 or WP_020042561.1

42. Cytidylate kinase (dCMP) (CYTK2), EC 2.7.4.25
   ATP + DCMP ⇌ ADP + DCDP  (cytosol)
   Genes: WP_020038475.1

43. Nucleoside-diphosphate kinase (ATP:dCDP) (NDPK7), EC 2.7.4.6
   ATP + DCDP ⇌ ADP + DCTP  (cytosol)
   Genes: WP_020040191.1 or WP_020042476.1

44. Nucleoside triphosphate pyrophosphorylase (dctp) (NTPP3), EC 3.6.1.65
   DCTP + H2O → DCMP + H+ + Diphosphate  (cytosol)
   Genes: WP_020042762.1 or WP_037371737.1

45. 5'-nucleotidase (dCMP) (NTD3), EC 3.1.3.89
   DCMP + H2O → Deoxycytidine + Phosphate  (cytosol)
   Genes: WP_020042987.1

46. Deoxycytidine deaminase (DCYTD), EC 3.5.4.5
   Deoxycytidine + H+ + H2O → Deoxyuridine + Ammonium  (cytosol)
   Genes: WP_020038409.1

47. Deoxyuridine kinase (ATP:Deoxyuridine) (DURIK1), EC 2.7.1.21
   ATP + Deoxyuridine → ADP + DUMP + H+  (cytosol)
   Genes: WP_020042683.1

48. 5'-nucleotidase (dUMP) (NTD1), EC 3.1.3.89
   DUMP + H2O → Deoxyuridine + Phosphate  (cytosol)
   Genes: WP_020042987.1

49. Uridylate kinase (dUMP) (URIDK2r), EC 2.7.4.9
   ATP + DUMP ⇌ ADP + DUDP  (cytosol)
   Genes: WP_020038475.1 or WP_037372438.1

50. Nucleoside-diphosphate kinase (ATP:dUDP) (NDPK6), EC 2.7.4.6
   ATP + DUDP ⇌ ADP + DUTP  (cytosol)
   Genes: WP_020040191.1 or WP_020042476.1

51. DUTP diphosphatase (DUTPDP), EC 3.6.1.23
   DUTP + H2O → DUMP + H+ + Diphosphate  (cytosol)
   Genes: WP_020043000.1 or WP_020043404.1

52. Deoxyadenylate kinase (DADK), EC 2.7.4.3
   ATP + DAMP ⇌ ADP + DADP  (cytosol)
   Genes: WP_020039487.1 or WP_020042476.1 or WP_037371236.1

53. Nucleoside-diphosphate kinase (ATP:dADP) (NDPK8), EC 2.7.4.6
   ATP + DADP ⇌ ADP + DATP  (cytosol)
   Genes: WP_020040191.1 or WP_020042476.1

54. Diguanylate cyclase (DGUNC)
   2 GTP → 2 Diphosphate + Cyclic diguanosine monophosphate  (cytosol)
   Genes: WP_020039978.1 or WP_020041372.1 or WP_020041376.1 or WP_020041692.1 or WP_020042074.1 or WP_020042456.1

55. GTP amine hydrolysis (spontaneous) (GTPHs)
   GTP + H+ + H2O → Ammonium + XTP  (cytosol)
   Genes: none (spontaneous)

56. Nucleoside triphosphate pyrophosphorylase (xtp) (NTPP11), EC 3.6.1.66
   H2O + XTP → H+ + Diphosphate + Xanthosine 5'-phosphate  (cytosol)
   Genes: WP_020039450.1

57. Linear diguanylate phosphodiesterase (LDGUNPD)
   H2O + 5-Phosphoguanylyl(3->5)guanosine → 2 GMP + H+  (cytosol)

58. Nucleoside-diphosphate kinase (ATP:GDP) (NDPK1), EC 2.7.4.6
   ATP + GDP ⇌ ADP + GTP  (cytosol)
   Genes: WP_020040191.1 or WP_020042476.1

59. Nucleoside-diphosphate kinase (ATP:UDP) (NDPK2), EC 2.7.4.6
   ATP + UDP ⇌ ADP + UTP  (cytosol)
   Genes: WP_020040191.1 or WP_020042476.1

60. Nicotinate-nucleotide adenylyltransferase (NNATr), EC 2.7.7.18
   ATP + H+ + Nicotinate D-ribonucleotide ⇌ Deamino-NAD+ + Diphosphate  (cytosol)
   Genes: WP_020040085.1 or WP_020043079.1

61. 5'-nucleotidase (CMP) (NTD4), EC 3.1.3.91
   CMP + H2O → Cytidine + Phosphate  (cytosol)
   Genes: WP_020042987.1

62. Cytidine deaminase (CYTD), EC 3.5.4.5
   Cytidine + H+ + H2O → Ammonium + Uridine  (cytosol)
   Genes: WP_020038409.1

63. 5'-nucleotidase (dAMP) (NTD6), EC 3.1.3.89
   DAMP + H2O → Deoxyadenosine + Phosphate  (cytosol)
   Genes: WP_020042987.1

64. Deoxyadenosine deaminase (DADA), EC 3.5.4.4
   Deoxyadenosine + H+ + H2O → Deoxyinosine + Ammonium  (cytosol)
   Genes: WP_020038406.1

65. 5'-nucleotidase (AMP) (NTD7), EC 3.1.3.5
   AMP + H2O → Adenosine + Phosphate  (cytosol)
   Genes: WP_020042987.1

66. Adenosine deaminase (ADA), EC 3.5.4.4
   Adenosine + H+ + H2O → Inosine + Ammonium  (cytosol)
   Genes: WP_020038406.1

67. Inosine hydrolase (INSH), EC 3.2.2.8
   H2O + Inosine → Hypoxanthine + D-Ribose  (cytosol)
   Genes: WP_020039226.1

68. Adenosine kinase (ADNK1), EC 2.7.1.74
   Adenosine + ATP → ADP + AMP + H+  (cytosol)
   Genes: WP_020042476.1 or WP_037371236.1

69. Nucleoside triphosphate pyrophosphorylase (gtp) (NTPP2), EC 3.6.1.8
   GTP + H2O → GMP + H+ + Diphosphate  (cytosol)
   Genes: WP_020042762.1 or WP_037371665.1 or WP_037371737.1

70. Nucleoside triphosphate tripolyhydrolase (NTPTP2)
   GTP + H2O → Guanosine + Inorganic triphosphate  (cytosol)
   Genes: WP_020043348.1

71. Ribonucleoside-diphosphate reductase (ADP) (RNDR1), EC 1.17.4.1
   ADP + Reduced thioredoxin → DADP + H2O + Oxidized thioredoxin  (cytosol)
   Genes: WP_020039193.1 or WP_020039511.1 or WP_020040482.1 or WP_020042561.1

72. Ribonucleoside-diphosphate reductase (GDP) (RNDR2), EC 1.17.4.1
   GDP + Reduced thioredoxin → DGDP + H2O + Oxidized thioredoxin  (cytosol)
   Genes: WP_020039193.1 or WP_020039511.1 or WP_020040482.1 or WP_020042561.1

73. Deoxyguanylate kinase (dGMP:ATP) (DGK1), EC 2.7.4.8
   ATP + DGMP ⇌ ADP + DGDP  (cytosol)
   Genes: WP_020041446.1

74. Nucleoside-diphosphate kinase (ATP:dGDP) (NDPK5), EC 2.7.4.6
   ATP + DGDP ⇌ ADP + DGTP  (cytosol)
   Genes: WP_020040191.1 or WP_020042476.1

75. Nucleoside triphosphate pyrophosphorylase (dgtp) (NTPP1), EC 3.6.1.19
   DGTP + H2O → DGMP + H+ + Diphosphate  (cytosol)
   Genes: WP_020042762.1 or WP_037371665.1 or WP_037371737.1

76. 5'-nucleotidase (dGMP) (NTD8), EC 3.1.3.89
   DGMP + H2O → Deoxyguanosine + Phosphate  (cytosol)
   Genes: WP_020042987.1

77. Nucleoside triphosphate tripolyhydrolase (NTPTP1), EC 3.1.5.1
   DGTP + H2O → Deoxyguanosine + Inorganic triphosphate  (cytosol)
   Genes: WP_020040327.1 or WP_020043348.1

78. Ribonucleoside-diphosphate reductase (UDP) (RNDR4), EC 1.17.4.1
   Reduced thioredoxin + UDP → DUDP + H2O + Oxidized thioredoxin  (cytosol)
   Genes: WP_020039193.1 or WP_020039511.1 or WP_020040482.1 or WP_020042561.1

79. DTMP kinase (DTMPK), EC 2.7.4.9
   ATP + DTMP ⇌ ADP + DTDP  (cytosol)

80. Nucleoside-diphosphate kinase (ATP:dTDP) (NDPK4), EC 2.7.4.6
   ATP + DTDP ⇌ ADP + DTTP  (cytosol)
   Genes: WP_020040191.1 or WP_020042476.1

81. 5'-nucleotidase (dTMP) (NTD5), EC 3.1.3.89
   DTMP + H2O → Phosphate + Thymidine  (cytosol)
   Genes: WP_020042987.1

82. Thymidine kinase (ATP:thymidine) (TMDK1), EC 2.7.1.21
   ATP + Thymidine → ADP + DTMP + H+  (cytosol)
   Genes: WP_020042683.1